Pathway: Alanine, aspartate and glutamate metabolism - Cupriavidus cauae
KEGG pathway ccax00250
Organism: Cupriavidus cauae (Prokaryotes > Bacteria > Betaproteobacteria > Cupriavidus)
Genes are placed on KEGG's reference pathway by orthology. The organism may not use every step.
Class: Metabolism > Amino acid metabolism

GABA (gamma-Aminobutyrate) shunt (module M00027, partly present)
1. L-Glutamate => 4-Aminobutanoate. Reaction R00261. No gene is listed for this step.
2. 4-Aminobutanoate <=> Succinate semialdehyde. 4-Aminobutanoate + 2-Oxoglutarate <=> Succinate semialdehyde + L-Glutamate (R01648, EC 2.6.1.19). Catalysed by 4-aminobutyrate aminotransferase: KZ686_18480.
3. Succinate semialdehyde => Succinate. Succinate semialdehyde + NAD+ + H2O <=> Succinate + NADH + H+ (R00713, EC 1.2.1.16). Catalysed by succinate-semialdehyde dehydrogenase / glutarate-semialdehyde dehydrogenase: KZ686_07020, KZ686_12175, KZ686_16380, gabD (KZ686_18475), KZ686_20905. Alternatively: Succinate semialdehyde + NADP+ + H2O <=> Succinate + NADPH + H+ (R00714, EC 1.2.1.16, 1.2.1.79). Catalysed by succinate-semialdehyde dehydrogenase / glutarate-semialdehyde dehydrogenase: KZ686_07020, KZ686_12175, KZ686_16380, gabD, KZ686_20905.

Further reactions
- L-Glutamate <=> Ammonia + 2-Oxoglutarate. L-Glutamate + NAD+ + H2O <=> 2-Oxoglutarate + Ammonia + NADH + H+ (R00243, EC 1.4.1.2, 1.4.1.3). Catalysed by glutamate dehydrogenase (NAD(P)+): KZ686_06160; glutamate dehydrogenase: KZ686_09670.
- L-Glutamate <=> Ammonia + 2-Oxoglutarate. L-Glutamate + NADP+ + H2O <=> 2-Oxoglutarate + Ammonia + NADPH + H+ (R00248, EC 1.4.1.13, 1.4.1.3, 1.4.1.4). Catalysed by glutamate dehydrogenase (NAD(P)+): KZ686_06160; glutamate dehydrogenase (NADP+): gdhA (KZ686_22130); glutamate synthase (NADPH) large chain: KZ686_02150; glutamate synthase (NADPH) small chain: KZ686_02145.
- L-Glutamine + 2-Oxoglutarate => L-Glutamate. 2 L-Glutamate + NADP+ <=> L-Glutamine + 2-Oxoglutarate + NADPH + H+ (R00114, EC 1.4.1.13). Catalysed by glutamate synthase (NADPH) large chain: KZ686_02150; glutamate synthase (NADPH) small chain: KZ686_02145.
- L-Glutamine => Ammonia + L-Glutamate. L-Glutamine + H2O <=> L-Glutamate + Ammonia (R00256, EC 3.5.1.38, 6.3.5.5). Catalysed by carbamoyl-phosphate synthase large subunit: carB (KZ686_13515); carbamoyl-phosphate synthase small subunit: carA (KZ686_13525); glutamin-(asparagin-)ase: KZ686_19645.
- L-Glutamine => Carbamoyl phosphate. 2 ATP + L-Glutamine + HCO3- + H2O <=> 2 ADP + Orthophosphate + L-Glutamate + Carbamoyl phosphate (R00575, EC 6.3.5.5). Catalysed by carbamoyl-phosphate synthase large subunit: carB; carbamoyl-phosphate synthase small subunit: carA.
- L-Glutamine => D-Glucosamine 6-phosphate. L-Glutamine + D-Fructose 6-phosphate <=> L-Glutamate + D-Glucosamine 6-phosphate (R00768, EC 2.6.1.16). Catalysed by glutamine---fructose-6-phosphate transaminase (isomerizing): glmS (KZ686_04860).
- L-Glutamine => 5-Phosphoribosylamine. 5-Phosphoribosylamine + Diphosphate + L-Glutamate <=> L-Glutamine + 5-Phospho-alpha-D-ribose 1-diphosphate + H2O (R01072, EC 2.4.2.14). Catalysed by amidophosphoribosyltransferase: purF (KZ686_14170).
- (S)-1-Pyrroline-5-carboxylate <=> L-Glutamate. (S)-1-Pyrroline-5-carboxylate + NAD+ + 2 H2O <=> L-Glutamate + NADH + H+ (R00707, EC 1.2.1.88). Catalysed by RHH-type transcriptional regulator, proline utilization regulon repressor / proline dehydrogenase / delta 1-pyrroline-5-carboxylate dehydrogenase: putA (KZ686_03120).
- (S)-1-Pyrroline-5-carboxylate <=> L-Glutamate. (S)-1-Pyrroline-5-carboxylate + NADP+ + 2 H2O <=> L-Glutamate + NADPH + H+ (R00708, EC 1.2.1.88). Catalysed by RHH-type transcriptional regulator, proline utilization regulon repressor / proline dehydrogenase / delta 1-pyrroline-5-carboxylate dehydrogenase: putA.
- L-Alanine <=> Pyruvate. L-Alanine + 2-Oxoglutarate <=> Pyruvate + L-Glutamate (R00258, EC 2.6.1.2). Catalysed by alanine-synthesizing transaminase: KZ686_12685.
- L-Alanine => Pyruvate. L-Alanine + Glyoxylate <=> Pyruvate + Glycine (R00369, EC 2.6.1.44). Catalysed by alanine-glyoxylate transaminase / serine-glyoxylate transaminase / serine-pyruvate transaminase: KZ686_08100.
- L-Aspartate => Oxaloacetate. L-Aspartate + H2O + Oxygen <=> Oxaloacetate + Ammonia + Hydrogen peroxide (R00357, EC 1.4.3.16). Catalysed by L-aspartate oxidase: nadB (KZ686_00435).
- L-Asparagine => L-Aspartate. L-Asparagine + H2O <=> L-Aspartate + Ammonia (R00485, EC 3.5.1.1, 3.5.1.38). Catalysed by L-asparaginase: KZ686_12750, KZ686_18340; glutamin-(asparagin-)ase: KZ686_19645; L-asparaginase / beta-aspartyl-peptidase: KZ686_16355.
- L-Aspartate <=> L-Asparagine. ATP + L-Aspartate + L-Glutamine + H2O <=> AMP + Diphosphate + L-Asparagine + L-Glutamate (R00578, EC 6.3.5.4). Catalysed by asparagine synthase (glutamine-hydrolysing): KZ686_19735.
- L-Aspartate => N6-(1,2-Dicarboxyethyl)-AMP. GTP + IMP + L-Aspartate <=> GDP + Orthophosphate + N6-(1,2-Dicarboxyethyl)-AMP (R01135, EC 6.3.4.4). Catalysed by adenylosuccinate synthase: KZ686_13125.
- N6-(1,2-Dicarboxyethyl)-AMP => Fumarate. N6-(1,2-Dicarboxyethyl)-AMP <=> Fumarate + AMP (R01083, EC 4.3.2.2). Catalysed by adenylosuccinate lyase: purB (KZ686_00840).
- L-Aspartate => N-Carbamoyl-L-aspartate. Carbamoyl phosphate + L-Aspartate <=> Orthophosphate + N-Carbamoyl-L-aspartate (R01397, EC 2.1.3.2). Catalysed by aspartate carbamoyltransferase catalytic subunit: KZ686_06675.
- L-Aspartate => N-(L-Arginino)succinate. ATP + L-Citrulline + L-Aspartate <=> AMP + Diphosphate + N-(L-Arginino)succinate (R01954, EC 6.3.4.5). Catalysed by argininosuccinate synthase: KZ686_00565.
- N-(L-Arginino)succinate => Fumarate. N-(L-Arginino)succinate <=> Fumarate + L-Arginine (R01086, EC 4.3.2.1). Catalysed by argininosuccinate lyase: argH (KZ686_06615), argH (KZ686_18665), KZ686_21450.

Compounds on the reference map, across all species
Ammonia; Pyruvate; L-Glutamate; 2-Oxoglutarate; Oxaloacetate; L-Alanine; Succinate; L-Aspartate; L-Glutamine; Fumarate; L-Asparagine; Citrate; Carbamoyl phosphate; Succinate semialdehyde; 4-Aminobutanoate; D-Glucosamine 6-phosphate; D-Aspartate; N-Carbamoyl-L-aspartate; 2-Oxoglutaramate; N-Acetyl-L-aspartate; 2-Oxosuccinamate; 5-Phosphoribosylamine; N-(L-Arginino)succinate; N6-(1,2-Dicarboxyethyl)-AMP; (S)-1-Pyrroline-5-carboxylate; N-Acetylaspartylglutamate; beta-Citryl-L-glutamate; N-Acetylaspartylglutamylglutamate

Related pathways
- Glycolysis / Gluconeogenesis; Citrate cycle (TCA cycle); Arginine biosynthesis; Purine metabolism; Pyrimidine metabolism; Glycine, serine and threonine metabolism; Monobactam biosynthesis; Lysine biosynthesis; Arginine and proline metabolism; Histidine metabolism; beta-Alanine metabolism; Cyanoamino acid metabolism; D-Amino acid metabolism; Glutathione metabolism; Amino sugar and nucleotide sugar metabolism; Pyruvate metabolism; Glyoxylate and dicarboxylate metabolism; Butanoate metabolism; C5-Branched dibasic acid metabolism; Nicotinate and nicotinamide metabolism; Pantothenate and CoA biosynthesis; Porphyrin metabolism; Nitrogen metabolism
